7-cyano-7-deazaguanine biosynthesis in Leifsonia aquatica

Class: Purine metabolism. Proteins placed by automatic annotation (unreviewed entries).

Member: 6-carboxytetrahydropterin synthase (EC 4.1.2.50). Genes: FHX33_002277 (A0A7W4UWC9)
  7,8-dihydroneopterin 3'-triphosphate + H2O = 6-carboxy-5,6,7,8-tetrahydropterin + triphosphate + acetaldehyde + 2 H(+) [RHEA:27966]
Member: 7-carboxy-7-deazaguanine synthase (EC 4.3.99.3). Genes: queE (FHX33_002278, A0A7W4UWI9)
  6-carboxy-5,6,7,8-tetrahydropterin + H(+) = 7-carboxy-7-carbaguanine + NH4(+) [RHEA:27974]
